Cell cycle organisation > organelle division > plastid division > thylakoid integrity regulatory factor (FZL)
Beta vulgaris, MapMan bin assignment (PLAZA 5.0)

Identifier: 13.6.1.7
Parent bin: Cell cycle organisation > organelle division > plastid division

Genes assigned to this bin (1):
- EL10Ac7g17230
